Pathway: Propanoate metabolism - Pseudoalteromonas rubra
KEGG pathway prr00640
Organism: Pseudoalteromonas rubra (Prokaryotes > Bacteria > other Gammaproteobacteria > Pseudoalteromonas)
Projected from a reference pathway through KEGG orthologs, so not all of it need apply to this organism.
Class: Metabolism > Carbohydrate metabolism

Methylcitrate cycle (module M00982, complete in this genome)
1. Oxaloacetate + Propanoyl-CoA <=> 2-Methylcitrate. 2-Methylcitrate + CoA <=> Propanoyl-CoA + Oxaloacetate + H2O (R00931, EC 2.3.3.5). Catalysed by 2-methylcitrate synthase: AT705_24190.
2. 2-Methylcitrate => 2-Methyl-trans-aconitate. 2-Methylcitrate <=> 2-Methyl-trans-aconitate + H2O (R11263, EC 4.2.1.117). Catalysed by 2-methylcitrate dehydratase (2-methyl-trans-aconitate forming): AT705_24195.
3. 2-Methyl-trans-aconitate <=> (Z)-But-2-ene-1,2,3-tricarboxylate (R11264, EC 5.3.3.-). Catalysed by 2-methylaconitate isomerase: AT705_24200.
4. (Z)-But-2-ene-1,2,3-tricarboxylate <=> (2S,3R)-3-Hydroxybutane-1,2,3-tricarboxylate. (2S,3R)-3-Hydroxybutane-1,2,3-tricarboxylate <=> (Z)-But-2-ene-1,2,3-tricarboxylate + H2O (R04425, EC 4.2.1.99). Catalysed by aconitate hydratase 2 / 2-methylisocitrate dehydratase: AT705_03685.
5. (2S,3R)-3-Hydroxybutane-1,2,3-tricarboxylate <=> Succinate. (2S,3R)-3-Hydroxybutane-1,2,3-tricarboxylate <=> Pyruvate + Succinate (R00409, EC 4.1.3.30). Catalysed by isocitrate/methylisocitrate lyase: AT705_22340; methylisocitrate lyase: prpB (AT705_24185).
6. Succinate => Fumarate. Quinone + Succinate <=> Hydroquinone + Fumarate (R02164, EC 1.3.5.1). Catalysed by succinate dehydrogenase flavoprotein subunit: sdhA (AT705_04180); succinate dehydrogenase iron-sulfur subunit: sdhB (AT705_04175); succinate dehydrogenase cytochrome b subunit: AT705_04190; succinate dehydrogenase membrane anchor subunit: sdhD (AT705_04185).
7. Fumarate => (S)-Malate. (S)-Malate <=> Fumarate + H2O (R01082, EC 4.2.1.2). Catalysed by fumarate hydratase, class I: AT705_04900; fumarate hydratase, class II: aspA (AT705_12360).
8. (S)-Malate => Oxaloacetate. (S)-Malate + NAD+ <=> Oxaloacetate + NADH + H+ (R00342, EC 1.1.1.37). Catalysed by malate dehydrogenase: AT705_15805.

Further reactions
- Propenoyl-CoA <=> 3-Hydroxypropionyl-CoA. 3-Hydroxypropionyl-CoA <=> Propenoyl-CoA + H2O (R03045, EC 4.2.1.17). Catalysed by 3-hydroxyacyl-CoA dehydrogenase / enoyl-CoA hydratase / 3-hydroxybutyryl-CoA epimerase: fadJ (AT705_05345); 3-hydroxyacyl-CoA dehydrogenase / enoyl-CoA hydratase / 3-hydroxybutyryl-CoA epimerase / enoyl-CoA isomerase: fadB (AT705_12210).
- 3-Oxopropanoate => Acetyl-CoA. 3-Oxopropanoate + CoA + NAD+ <=> Acetyl-CoA + CO2 + NADH + H+ (R00705, EC 1.2.1.18, 1.2.1.27). Catalysed by malonate-semialdehyde dehydrogenase (acetylating) / methylmalonate-semialdehyde dehydrogenase: AT705_04280.
- 3-Oxopropanoate => Acetyl-CoA. 3-Oxopropanoate + CoA + NADP+ <=> Acetyl-CoA + CO2 + NADPH + H+ (R00706, EC 1.2.1.18). Catalysed by malonate-semialdehyde dehydrogenase (acetylating) / methylmalonate-semialdehyde dehydrogenase: AT705_04280.
- Propanoyl-CoA <=> Propionyladenylate. Propionyladenylate + CoA <=> AMP + Propanoyl-CoA (R00926, EC 6.2.1.1, 6.2.1.17). Catalysed by acetyl-CoA synthetase: AT705_15040; propionyl-CoA synthetase: prpE (AT705_01815).
- Propionyladenylate <=> Propanoate. ATP + Propanoate <=> Diphosphate + Propionyladenylate (R01354, EC 6.2.1.1, 6.2.1.17). Catalysed by acetyl-CoA synthetase: AT705_15040; propionyl-CoA synthetase: prpE.
- Propanoyl phosphate <=> Propanoyl-CoA. Propanoyl-CoA + Orthophosphate <=> Propanoyl phosphate + CoA (R00921, EC 2.3.1.8). Catalysed by phosphate acetyltransferase: AT705_04510.
- Thiamin diphosphate + 2-Oxobutanoate => 2-(alpha-Hydroxypropyl)thiamine diphosphate. 2-Oxobutanoate + Thiamin diphosphate <=> 2-(alpha-Hydroxypropyl)thiamine diphosphate + CO2 (R10996, EC 1.2.4.4). Catalysed by 2-oxoisovalerate dehydrogenase E1 component subunit alpha: AT705_02430; 2-oxoisovalerate dehydrogenase E1 component subunit beta: AT705_02435.
- 2-(alpha-Hydroxypropyl)thiamine diphosphate + Enzyme N6-(lipoyl)lysine <=> Enzyme N6-(S-propyldihydrolipoyl)lysine + Thiamin diphosphate (R10997, EC 1.2.4.4). Catalysed by 2-oxoisovalerate dehydrogenase E1 component subunit alpha: AT705_02430; 2-oxoisovalerate dehydrogenase E1 component subunit beta: AT705_02435.
- Enzyme N6-(S-propyldihydrolipoyl)lysine => Enzyme N6-(dihydrolipoyl)lysine + Propanoyl-CoA. Propanoyl-CoA + Enzyme N6-(dihydrolipoyl)lysine <=> CoA + Enzyme N6-(S-propyldihydrolipoyl)lysine (R10998, EC 2.3.1.168). Catalysed by 2-oxoisovalerate dehydrogenase E2 component (dihydrolipoyl transacylase): AT705_02440.
- Enzyme N6-(dihydrolipoyl)lysine => Enzyme N6-(lipoyl)lysine. Enzyme N6-(dihydrolipoyl)lysine + NAD+ <=> Enzyme N6-(lipoyl)lysine + NADH + H+ (R07618, EC 1.8.1.4). Catalysed by dihydrolipoyl dehydrogenase: AT705_08475, AT705_22725.
- Propanoate <=> Propanoyl phosphate. ATP + Propanoate <=> ADP + Propanoyl phosphate (R01353, EC 2.7.2.1). Catalysed by acetate kinase: AT705_04505.
- Acetyl-CoA => Malonyl-CoA. ATP + Acetyl-CoA + HCO3- <=> ADP + Orthophosphate + Malonyl-CoA (R00742, EC 6.4.1.2). Catalysed by acetyl-CoA carboxylase, biotin carboxylase subunit: AT705_10450; acetyl-CoA carboxylase carboxyl transferase subunit alpha: AT705_19130; acetyl-CoA carboxylase carboxyl transferase subunit beta: AT705_07120; acetyl-CoA carboxylase biotin carboxyl carrier protein: AT705_10445.
- (S)-Methylmalonate semialdehyde => Propanoyl-CoA. (S)-Methylmalonate semialdehyde + CoA + NAD+ <=> Propanoyl-CoA + CO2 + NADH + H+ (R00935, EC 1.2.1.27). Catalysed by malonate-semialdehyde dehydrogenase (acetylating) / methylmalonate-semialdehyde dehydrogenase: AT705_04280.
- Succinate <=> Succinyl-CoA. ATP + Succinate + CoA <=> ADP + Orthophosphate + Succinyl-CoA (R00405, EC 6.2.1.5). Catalysed by succinyl-CoA synthetase alpha subunit: AT705_04155; succinyl-CoA synthetase beta subunit: sucC (AT705_04160).
- Glycerone phosphate => Methylglyoxal. Glycerone phosphate <=> Methylglyoxal + Orthophosphate (R01016, EC 4.2.3.3). Catalysed by methylglyoxal synthase: AT705_06665.
- Methylglyoxal => Hydroxyacetone. Methylglyoxal + NADPH + H+ <=> Hydroxyacetone + NADP+ (R02528, EC 1.1.1.-). Catalysed by NADP-dependent alcohol dehydrogenase: AT705_15020.

Other genes on the map
- AT705_12755: aconitate hydratase

Modules complete in this genome
- Methylcitrate cycle (M00982)
